Chlorella Ohadii GEM (fayazsoleymani/c_ohadii_GEM): pentacyclic triterpene biosynthesis
Organism: Chlorella ohadii
3 reactions and 1 gene.
The model file names no subsystems; reactions are grouped by the subsystem or pathway that their identifiers have in BiGG, VMH, KEGG or MetaCyc, so a group may be only a fragment of its pathway.

1. lupeol synthase, EC 5.4.99.41
   (3S)-2,3-epoxy-2,3-dihydrosqualene [endoplasmicReticulum] + 0.000345467 prot_KAI7845082.1 [0] → lupeol [endoplasmicReticulum]
   Genes: KAI7837939.1

2. beta-amyrin synthase, EC 5.4.99.39
   (3S)-2,3-epoxy-2,3-dihydrosqualene [endoplasmicReticulum] + 0.000280483 prot_KAI7845082.1 [0] → beta-amyrin [endoplasmicReticulum]
   Genes: KAI7837939.1

3. alpha-amyrin synthase, EC 5.4.99.40
   (3S)-2,3-epoxy-2,3-dihydrosqualene [endoplasmicReticulum] + 0.000272257 prot_KAI7845082.1 [0] → alpha-amyrin [endoplasmicReticulum]
   Genes: KAI7837939.1